Transport in Mycoplasma lipofaciens ATCC 35015
Subsystem of EMBL GEMs Mycoplasma lipofaciens ATCC 35015, a genome-scale metabolic model of Mycoplasma lipofaciens ATCC 35015. It holds 39 reactions and 9 genes.
The model file names no subsystems; reactions are grouped by the subsystem or pathway that their identifiers have in BiGG, VMH, KEGG or MetaCyc, so a group may be only a fragment of its pathway.

1. N-Acetyl-D-glucosamine transport via PEP:Pyr PTS (ACGApts)
   Phosphoenolpyruvate [cytosol] + N-Acetyl-D-glucosamine [extracellular space] -> N-Acetyl-D-glucosamine 6-phosphate [cytosol] + Pyruvate [cytosol]
   Genes: WP_036456763.1 or (WP_027120620.1 and WP_027120781.1 and WP_036456763.1)

2. AMP transport inout via proton symport (AMPt6)
   AMP [extracellular space] + H+ [extracellular space] <-> AMP [cytosol] + H+ [cytosol]

3. Calcium efflux  via ABC system (CA2abc1), EC 3.6.3, 3.6.3.8
   ATP [cytosol] + Calcium [cytosol] + H2O [cytosol] -> ADP [cytosol] + H+ [cytosol] + Phosphate [cytosol] + Calcium [extracellular space]
   Genes: WP_027120876.1

4. Calcium transport inout via proton antiporter (CAt4)
   Calcium [cytosol] + H+ [extracellular space] <-> H+ [cytosol] + Calcium [extracellular space]

5. Citrulline reversible transport via proton symport (CITRt2r)
   H+ [extracellular space] + L-Citrulline [extracellular space] <-> L-Citrulline [cytosol] + H+ [cytosol]

6. Chloride transport via proton antiport (2:1) (periplasm) (CLt3r_2)
   H+ [cytosol] + 2 Chloride [extracellular space] <-> 2 Chloride [cytosol] + H+ [extracellular space]

7. COAt
   CoA [extracellular space] <-> CoA [cytosol]

8. Copper transport via ABC system (Cuabc), EC 3.6.3.4
   ATP [cytosol] + H2O [cytosol] + Cu2+ [extracellular space] -> ADP [cytosol] + Cu2+ [cytosol] + H+ [cytosol] + Phosphate [cytosol]

9. L-cysteine transport via ABC system (CYSabc), EC 3.6.3.21
   ATP [cytosol] + H2O [cytosol] + L-Cysteine [extracellular space] -> ADP [cytosol] + L-Cysteine [cytosol] + H+ [cytosol] + Phosphate [cytosol]

10. D-alanine transport via proton symport (DALAt2r)
   D-Alanine [extracellular space] + H+ [extracellular space] <-> D-Alanine [cytosol] + H+ [cytosol]

11. Dodecanoate transport via proton symport (DDCAt2pp)
   Dodecanoate (n-C12:0) [periplasm] + H+ [periplasm] -> Dodecanoate (n-C12:0) [cytosol] + H+ [cytosol]

12. Folate transport via proton simport (FOLt)
   H+ [extracellular space] + Folate [extracellular space] <-> H+ [cytosol] + Folate [cytosol]

13. Formate transport in via proton symport (FORt2)
   Formate [extracellular space] + H+ [extracellular space] -> Formate [cytosol] + H+ [cytosol]

14. Galactitol transport via PEP:Pyr PTS (GALTpts)
   Phosphoenolpyruvate [cytosol] + Galactitol [extracellular space] -> Galactitol 1-phosphate [cytosol] + Pyruvate [cytosol]

15. L-glutamine transport via ABC system (GLNabc), EC 3.6.3.21
   ATP [cytosol] + H2O [cytosol] + L-Glutamine [extracellular space] -> ADP [cytosol] + L-Glutamine [cytosol] + H+ [cytosol] + Phosphate [cytosol]

16. Hexadecanoate transport via proton symport (HDCAt2pp)
   H+ [periplasm] + Hexadecanoate (n-C16:0) [periplasm] -> H+ [cytosol] + Hexadecanoate (n-C16:0) [cytosol]

17. L-histidine transport via ABC system (HISabc), EC 3.6.3.21
   ATP [cytosol] + H2O [cytosol] + L-Histidine [extracellular space] -> ADP [cytosol] + H+ [cytosol] + L-Histidine [cytosol] + Phosphate [cytosol]

18. L-isoleucine transport via ABC system (ILEabc)
   ATP [cytosol] + H2O [cytosol] + L-Isoleucine [extracellular space] -> ADP [cytosol] + H+ [cytosol] + L-Isoleucine [cytosol] + Phosphate [cytosol]

19. Isethionate transport via ABC system (ISTNTabc)
   ATP [cytosol] + H2O [cytosol] + Isethionate [extracellular space] -> ADP [cytosol] + H+ [cytosol] + Phosphate [cytosol] + Isethionate [cytosol]

20. L leucine reversible transport via proton symport (LEUt2r)
   H+ [extracellular space] + L-Leucine [extracellular space] <-> H+ [cytosol] + L-Leucine [cytosol]

21. L-methionine transport via ABC system (METabc)
   ATP [cytosol] + H2O [cytosol] + L-Methionine [extracellular space] -> ADP [cytosol] + H+ [cytosol] + L-Methionine [cytosol] + Phosphate [cytosol]

22. Magnesium transport in/out via permease (no H+) (MGt5)
   Magnesium [extracellular space] -> Magnesium [cytosol]
   Genes: WP_027120598.1

23. Manganese transport in via proton symport (MNt2)
   H+ [extracellular space] + Mn2+ [extracellular space] -> H+ [cytosol] + Mn2+ [cytosol]

24. Octadecanoate transport via proton symport (OCDCAt2pp)
   H+ [periplasm] + Octadecanoate (n-C18:0) [periplasm] -> H+ [cytosol] + Octadecanoate (n-C18:0) [cytosol]

25. Octadecenoate transport via proton symport (OCDCEAt2pp)
   H+ [periplasm] + Octadecenoate (n-C18:1) [periplasm] -> H+ [cytosol] + Octadecenoate (n-C18:1) [cytosol]

26. L phenylalanine reversible transport via proton symport (PHEt2r)
   H+ [extracellular space] + L-Phenylalanine [extracellular space] <-> H+ [cytosol] + L-Phenylalanine [cytosol]

27. Phosphate transport via ABC system (PIabc), EC 3.6.3.27
   ATP [cytosol] + H2O [cytosol] + Phosphate [extracellular space] -> ADP [cytosol] + H+ [cytosol] + 2 Phosphate [cytosol]
   Genes: WP_027120727.1

28. L-proline transport via ABC system (PROabc)
   ATP [cytosol] + H2O [cytosol] + L-Proline [extracellular space] -> ADP [cytosol] + H+ [cytosol] + Phosphate [cytosol] + L-Proline [cytosol]

29. D-ribose transport via ABC system (RIBabc), EC 3.6.3.17
   ATP [cytosol] + H2O [cytosol] + D-Ribose [extracellular space] -> ADP [cytosol] + H+ [cytosol] + Phosphate [cytosol] + D-Ribose [cytosol]

30. Riboflavin transport in via proton symport (RIBFLVt2)
   H+ [extracellular space] + Riboflavin [extracellular space] -> H+ [cytosol] + Riboflavin [cytosol]

31. Thymidine transport in via proton symport (THMDt2)
   H+ [extracellular space] + Thymidine [extracellular space] -> H+ [cytosol] + Thymidine [cytosol]

32. L threonine reversible transport via proton symport (THRt2r)
   H+ [extracellular space] + L-Threonine [extracellular space] <-> H+ [cytosol] + L-Threonine [cytosol]

33. L tryptophan reversible transport via proton symport (TRPt2r)
   H+ [extracellular space] + L-Tryptophan [extracellular space] <-> H+ [cytosol] + L-Tryptophan [cytosol]

34. Tetradecanoate transport via proton symport (TTDCAt2pp)
   H+ [periplasm] + Tetradecanoate (n-C14:0) [periplasm] -> H+ [cytosol] + Tetradecanoate (n-C14:0) [cytosol]

35. L tyrosine reversible transport via proton symport (TYRt2r)
   H+ [extracellular space] + L-Tyrosine [extracellular space] <-> H+ [cytosol] + L-Tyrosine [cytosol]

36. L valine reversible transport via proton symport (VALt2r)
   H+ [extracellular space] + L-Valine [extracellular space] <-> H+ [cytosol] + L-Valine [cytosol]

37. Zinc transport via ABC system (ZNabc), EC 3.6.3.5
   ATP [cytosol] + H2O [cytosol] + Zinc [extracellular space] -> ADP [cytosol] + H+ [cytosol] + Phosphate [cytosol] + Zinc [cytosol]

38. Cobalt transport via ABC system (COabc)
   ATP [cytosol] + H2O [cytosol] + Co2+ [extracellular space] -> ADP [cytosol] + Co2+ [cytosol] + H+ [cytosol] + Phosphate [cytosol]
   Genes: WP_027120682.1 and WP_027120683.1 and WP_027120684.1

39. Cobalt (Co+2) transport via diffusion (extracellular to cytoplasm) (COBALTt5)
   Co2+ [cytosol] <-> Co2+ [extracellular space]